Organism: Vanilla planifolia
Source: MapMan bin assignment (PLAZA 5.0)

Genes assigned to this bin (1):
- HPP92_017297

MapMan bin: RNA biosynthesis > RNA polymerase II-dependent transcription > transcription co-activation > TFIId complex > component TAF7
Identifier: 15.3.4.2.5
Parent bin: RNA biosynthesis > RNA polymerase II-dependent transcription > transcription co-activation > TFIId complex
